Organism: Polymorphum gilvum SL003B-26A1. Proteins placed by automatic annotation (unreviewed entries).

Sub-pathway: L-threonine from L-aspartate
Step 1 of 5: aspartate kinase (EC 2.7.2.4). Genes: SL003B_0473 (F2J338)
  L-aspartate + ATP = 4-phospho-L-aspartate + ADP [RHEA:23776]
Step 2 of 5: aspartate-semialdehyde dehydrogenase (EC 1.2.1.11). Genes: asd (SL003B_0363, F2J239)
  L-aspartate 4-semialdehyde + phosphate + NADP(+) = 4-phospho-L-aspartate + NADPH + H(+) [RHEA:24284]
Step 4 of 5: homoserine kinase (EC 2.7.1.39). Genes: thrB (SL003B_3382, F2IZ81)
  L-homoserine + ATP = O-phospho-L-homoserine + ADP + H(+) [RHEA:13985]
Step 5 of 5: threonine synthase (EC 4.2.3.1). Genes: thrC (SL003B_3388, F2IZ87)
  O-phospho-L-homoserine + H2O = L-threonine + phosphate [RHEA:10840]

Not placed at a step:
Other members. Genes: SL003B_2659 (F2J4E0)

Pathway: L-threonine biosynthesis (amino-acid biosynthesis) in Polymorphum gilvum SL003B-26A1.
